Archaeal ribosomal proteins in Thermotoga maritima MSB8

Genome GCF_000008545.1 (Thermotogota); 1 of 33 orthologous groups present.

- Rpl7Ae, Ribosomal protein L7Ae (RNA K-turn-binding protein) (COG1358): TM_RS03965 (WP_004080915.1, 104 aa)
Not found in this genome: RPP1A (COG2058), RPL13 (COG4352), RPL14A (COG2163), RPL15A (COG1632), RPL18A (COG1727), RPL19A (COG2147), RPL20A (COG2157), RPL21A (COG2139), RPL24A (COG2075), RPL30E (COG1911), RPL31A (COG2097), Rpl32e (COG1717), RPL34A (COG2174), Rpl35A (COG2451), RPL43A (COG1997), RPL37A (COG2126), RPL39 (COG2167), RPL40A (COG1552), RPL42A (COG1631), RPS3A (COG1890), RPS4A (COG1471), RPS6A (COG2125), RPS8A (COG2007), RPS17A (COG1383), RPS19A (COG2238), RPS24A (COG2004), RPS25 (COG4901), RPS26B (COG4830), RPS27ae (COG1998), RPS27A (COG2051), RPS28A (COG2053), RPS30 (COG4919)
